tRNA modification in Crinalium epipsammum PCC 9333

Genome GCF_000317495.1 (Cyanobacteriota); 39 of 67 orthologous groups present.

- DusA, tRNA-dihydrouridine synthase (COG0042; EC 1.3.1.91): CRI9333_RS07875 (WP_198013651.1, 336 aa), CRI9333_RS15480 (WP_015204111.1, 334 aa)
- MiaA, tRNA A37 N6-isopentenylltransferase MiaA (COG0324; EC 2.5.1.75): CRI9333_RS00970 (WP_015201338.1, 307 aa)
- MiaB, tRNA A37 methylthiotransferase MiaB (COG0621; EC 2.8.4.3): CRI9333_RS09965 (WP_015203043.1, 458 aa), CRI9333_RS21360 (WP_015205240.1, 452 aa)
- MiaE, tRNA isopentenyl-2-thiomethyl-A37 hydroxylase MiaE (COG4445): CRI9333_RS13220 (WP_232229331.1, 207 aa)
- TsaB, tRNA A37 threonylcarbamoyladenosine modification protein TsaB (COG1214): CRI9333_RS09535 (WP_015202953.1, 219 aa)
- TsaC, tRNA A37 threonylcarbamoyladenosine synthetase subunit TsaC/SUA5/YrdC (COG0009; EC 2.7.7.87): CRI9333_RS11895 (WP_015203419.1, 202 aa), CRI9333_RS18000 (WP_015204601.1, 219 aa)
- TsaD, tRNA A37 threonylcarbamoyltransferase TsaD (COG0533; EC 2.3.1.234): CRI9333_RS11860 (WP_015203413.1, 348 aa)
- TsaE, tRNA A37 threonylcarbamoyladenosine biosynthesis protein TsaE (COG0802): CRI9333_RS06975 (WP_015202463.1, 156 aa)
- TrmB, tRNA G46 N7-methylase TrmB (COG0220; EC 2.1.1.33): CRI9333_RS22650 (WP_015205492.1, 210 aa)
- TrmD, tRNA G37 N-methylase TrmD (COG0336; EC 2.1.1.228): CRI9333_RS11705 (WP_041226604.1, 237 aa)
- MnmA, tRNA U34 2-thiouridine synthase MnmA/TrmU, contains the PP-loop ATPase domain (COG0482; EC 2.8.1.13): CRI9333_RS22165 (WP_015205394.1, 351 aa)
- MnmC, tRNA U34 5-methylaminomethyl-2-thiouridine-forming methyltransferase MnmC (COG4121; EC 2.1.1.61): CRI9333_RS06045 (WP_015202279.1, 286 aa)
- MnmE, tRNA U34 5-carboxymethylaminomethyl modifying GTPase MnmE/TrmE (COG0486): CRI9333_RS14220 (WP_015203855.1, 458 aa)
- MnmG, tRNA U34 5-carboxymethylaminomethyl modifying enzyme MnmG/GidA (COG0445): CRI9333_RS13815 (WP_015203778.1, 641 aa)
- PcnB, tRNA nucleotidyltransferase/poly(A) polymerase (COG0617; EC 2.7.7.72): CRI9333_RS08990 (WP_015202849.1, 928 aa), CRI9333_RS21980 (WP_015205357.1, 418 aa)
- QueA, S-adenosylmethionine:tRNA-ribosyltransferase-isomerase (queuine synthetase) (COG0809; EC 2.4.99.17): CRI9333_RS07810 (WP_015202624.1, 374 aa)
- QueC, 7-cyano-7-deazaguanine synthase (queuosine biosynthesis) (COG0603; EC 6.3.4.20): CRI9333_RS21710 (WP_015205306.1, 232 aa)
- QueD, 6-pyruvoyl-tetrahydropterin synthase (COG0720; EC 4.1.2.50): CRI9333_RS08635 (WP_015202781.1, 290 aa), CRI9333_RS09615 (WP_015202970.1, 129 aa)
- QueE, 7-carboxy-7-deazaguanine synthase NrdG/QueE (COG0602; EC:4.3.99.3): CRI9333_RS16380 (WP_015204286.1, 264 aa)
- QueFC, NADPH-dependent 7-cyano-7-deazaguanine reductase QueF, C-terminal domain (COG0780; EC 1.7.1.13): CRI9333_RS09405 (WP_015202928.1, 140 aa)
- QueG, Epoxyqueuosine reductase QueG (queuosine biosynthesis) (COG1600; EC 1.17.99.6): CRI9333_RS16455 (WP_015204300.1, 324 aa)
- SpoU, tRNA G18 (ribose-2'-O)-methylase SpoU (COG0566; EC 2.1.1.34): CRI9333_RS17425 (WP_015204495.1, 263 aa), CRI9333_RS28370 (WP_315863870.1, 297 aa)
- TadA, tRNA(Arg) A34 adenosine deaminase TadA (COG0590; EC 3.5.4.33): CRI9333_RS14715 (WP_015203955.1, 166 aa)
- RluF, tRNA(Tyr)-35 pseudouridylate synthase RluF (COG1187): CRI9333_RS14620 (WP_041226067.1, 204 aa), CRI9333_RS20330 (WP_015205037.1, 261 aa)
- Tgt, Queuine/archaeosine tRNA-ribosyltransferase (COG0343; EC 2.4.2.29): CRI9333_RS09920 (WP_015203033.1, 378 aa)
- TilS, tRNA(Ile)-lysidine synthase TilS/MesJ or tRNA-C32 2-thiocytidine synthase TtcA (COG0037; EC 6.3.4.19;EC 2.8.1.-): CRI9333_RS00935 (WP_015201331.1, 348 aa)
- Trm4, tRNA-C34 or C48 C5-methylase Trm4/Trm9 (COG0144; EC:2.1.1.229;EC 2.1.1.-): CRI9333_RS01055 (WP_015201355.1, 480 aa)
- TrmA, tRNA/tmRNA/rRNA uracil-C5-methylase, TrmA/RlmC/RlmD family (COG2265; EC 2.1.1.35;EC 2.1.1.189;EC 2.1.1.190): CRI9333_RS08725 (WP_041226497.1, 476 aa)
- TrmFO, Folate-dependent tRNA-U54 methylase TrmFO/GidA (COG1206; EC 2.1.1.74): CRI9333_RS03955 (WP_041226324.1, 444 aa)
- TrmJ, tRNA-C32,U32 (ribose-2'-O)-methylase TrmJ or a related methyltransferase (COG0565; EC 2.1.1.200): CRI9333_RS06105 (WP_015202292.1, 275 aa)
- Dcm, tRNA-C38 C5-methylase DNMT2/TRDMT1 (COG0270; EC 2.1.1.204): CRI9333_RS02680 (WP_015201642.1, 1046 aa), CRI9333_RS07190 (WP_015202502.1, 399 aa), CRI9333_RS11100 (WP_015203261.1, 435 aa), CRI9333_RS12480 (WP_015203533.1, 330 aa), CRI9333_RS18980 (WP_015204789.1, 457 aa), CRI9333_RS22440 (WP_015205450.1, 395 aa), CRI9333_RS28225 (WP_015201452.1, 77 aa)
- CmoB, tRNA-U34 carboxymethyltransferase CmoB (COG0500; EC 2.5.1.-): CRI9333_RS17105 (WP_015204431.1, 287 aa), CRI9333_RS23240 (WP_015179945.1, 345 aa)
- CmoM, tRNA-U34 5-carboxymethoxyuridine methylase CmoM (COG2227; EC:2.1.1.-): CRI9333_RS09445 (WP_015202936.1, 398 aa), CRI9333_RS12990 (WP_015203626.1, 289 aa), CRI9333_RS16645 (WP_015204336.1, 409 aa), CRI9333_RS17050 (WP_015204420.1, 235 aa), CRI9333_RS18350 (WP_015204668.1, 227 aa), CRI9333_RS21225 (WP_015205213.1, 275 aa), CRI9333_RS22555 (WP_015205472.1, 228 aa)
- TapT, tRNA-U47 aminocarboxypropyltransferase TapT (COG1187; EC:2.5.1.25): CRI9333_RS14620 (WP_041226067.1, 204 aa), CRI9333_RS20330 (WP_015205037.1, 261 aa)
- TrmL, tRNA(Leu) C34 or U34 (ribose-2'-O)-methylase TrmL, contains SPOUT domain (COG0219; EC 2.1.1.207): CRI9333_RS06540 (WP_015202375.1, 153 aa)
- TrmR, tRNA 5-hydroxyU34 O-methylase TrmR/YrrM (COG4122; EC 2.1.1.-): CRI9333_RS11025 (WP_015203246.1, 220 aa), CRI9333_RS11605 (WP_015203359.1, 277 aa), CRI9333_RS17045 (WP_015204419.1, 264 aa)
- Trm14, tRNA-G6 N2-methylase Trm14 (COG0116; EC 2.1.1.256): CRI9333_RS03725 (WP_015201821.1, 374 aa)
- TruA, tRNA-U38,U39,U40 pseudouridine synthase TruA (COG0101; EC 5.4.99.12): CRI9333_RS11165 (WP_015203274.1, 283 aa)
- TruB, tRNA-U55 pseudouridine synthase TruB (COG0130; EC 5.4.99.25): CRI9333_RS16955 (WP_015204401.1, 318 aa)
Not found in this genome: TcdA (COG1179), Bud32 (COG3642), Pcc1 (COG2892), Trm11 (COG1041), CCA1 (COG1746), Cgi121 (COG1617), Gcd14 (COG2519), Pus10 (COG1258), SEN2 (COG1676), SelU (COG2603), Tan1 (COG1818), Thg1 (COG4021), TiaS (COG1571), TmcA (COG1444), TmcAL (COG1323), Trl1 (COG5324), Trm5 (COG2520), Trm7 (COG0293), TrmK (COG2384), TrmN6 (COG4123), TrmO (COG1720), TrmY (COG1901), Trm1 (COG1867), Trm10 (COG2419), TruD (COG0585), Tyw1 (COG0731), Tyw3 (COG1590),  (COG2117)
